A KEGG organism pathway
Organism: Sinorhizobium sojae (Prokaryotes > Bacteria > Alphaproteobacteria > Sinorhizobium)
Derived from the reference map by orthology, which does not show that the pathway is active here.

## Reaction sequence 1
1) 5-Phospho-alpha-D-ribose 1-diphosphate <=> 1-(5-Phospho-D-ribosyl)-ATP. 1-(5-Phospho-D-ribosyl)-ATP + Diphosphate <=> ATP + 5-Phospho-alpha-D-ribose 1-diphosphate (R01071, EC 2.4.2.17). Catalysed by ATP phosphoribosyltransferase: SJ05684_c03890; ATP phosphoribosyltransferase regulatory subunit: SJ05684_c03880.
2) 1-(5-Phospho-D-ribosyl)-ATP => Phosphoribosyl-AMP. 1-(5-Phospho-D-ribosyl)-ATP + H2O <=> Phosphoribosyl-AMP + Diphosphate (R04035, EC 3.6.1.31). Catalysed by phosphoribosyl-ATP pyrophosphohydrolase: SJ05684_c34180.
3) Phosphoribosyl-AMP => 5-(5-Phospho-D-ribosylaminoformimino)-1-(5-phosphoribosyl)-imidazole-4-carboxamide. Phosphoribosyl-AMP + H2O <=> 5-(5-Phospho-D-ribosylaminoformimino)-1-(5-phosphoribosyl)-imidazole-4-carboxamide (R04037, EC 3.5.4.19). Catalysed by phosphoribosyl-AMP cyclohydrolase: SJ05684_c12600.
4) 5-(5-Phospho-D-ribosylaminoformimino)-1-(5-phosphoribosyl)-imidazole-4-carboxamide <=> N-(5'-Phospho-D-1'-ribulosylformimino)-5-amino-1-(5''-phospho-D-ribosyl)-4-imidazolecarboxamide (R04640, EC 5.3.1.16). Catalysed by phosphoribosylformimino-5-aminoimidazole carboxamide ribotide isomerase: SJ05684_c34200.
5) N-(5'-Phospho-D-1'-ribulosylformimino)-5-amino-1-(5''-phospho-D-ribosyl)-4-imidazolecarboxamide => D-erythro-1-(Imidazol-4-yl)glycerol 3-phosphate. N-(5'-Phospho-D-1'-ribulosylformimino)-5-amino-1-(5''-phospho-D-ribosyl)-4-imidazolecarboxamide + L-Glutamine <=> D-erythro-1-(Imidazol-4-yl)glycerol 3-phosphate + 1-(5'-Phosphoribosyl)-5-amino-4-imidazolecarboxamide + L-Glutamate (R04558, EC 4.3.2.10). Catalysed by imidazole glycerol-phosphate synthase subunit HisF: SJ05684_c34190; imidazole glycerol-phosphate synthase subunit HisH: SJ05684_c34210.
6) D-erythro-1-(Imidazol-4-yl)glycerol 3-phosphate => 3-(Imidazol-4-yl)-2-oxopropyl phosphate. D-erythro-1-(Imidazol-4-yl)glycerol 3-phosphate <=> 3-(Imidazol-4-yl)-2-oxopropyl phosphate + H2O (R03457, EC 4.2.1.19). Catalysed by imidazoleglycerol-phosphate dehydratase: SJ05684_c34230.
7) 3-(Imidazol-4-yl)-2-oxopropyl phosphate <=> L-Histidinol phosphate. L-Histidinol phosphate + 2-Oxoglutarate <=> 3-(Imidazol-4-yl)-2-oxopropyl phosphate + L-Glutamate (R03243, EC 2.6.1.9). Catalysed by histidinol-phosphate aminotransferase: SJ05684_c06830, SJ05684_c26790, SJ05684_c32990, SJ05684_a39860.
8) L-Histidinol phosphate => L-Histidinol. L-Histidinol phosphate + H2O <=> L-Histidinol + Orthophosphate (R03013, EC 3.1.3.15). Catalysed by histidinol-phosphatase: SJ05684_c28400.
9) L-Histidinol => L-Histidinal. L-Histidinol + NAD+ <=> L-Histidinal + NADH + H+ (R03012, EC 1.1.1.23). Catalysed by histidinol dehydrogenase: SJ05684_c02070.
10) L-Histidinal => L-Histidine. L-Histidinal + H2O + NAD+ <=> L-Histidine + NADH + H+ (R01163, EC 1.1.1.23). Catalysed by histidinol dehydrogenase: SJ05684_c02070.

## Reaction sequence 2
1) L-Histidine => Urocanate. L-Histidine <=> Urocanate + Ammonia (R01168, EC 4.3.1.3). Catalysed by histidine ammonia-lyase: SJ05684_b54780, SJ05684_b52050.
2) Urocanate => 4-Imidazolone-5-propanoate. 4-Imidazolone-5-propanoate <=> Urocanate + H2O (R02914, EC 4.2.1.49). Catalysed by urocanate hydratase: SJ05684_b52070.
3) 4-Imidazolone-5-propanoate => N-Formimino-L-glutamate. 4-Imidazolone-5-propanoate + H2O <=> N-Formimino-L-glutamate (R02288, EC 3.5.2.7). Catalysed by imidazolonepropionase: SJ05684_b52040.
4) N-Formimino-L-glutamate => N-Formyl-L-glutamate. N-Formimino-L-glutamate + H2O <=> N-Formyl-L-glutamate + Ammonia (R02286, EC 3.5.3.13). Catalysed by formimidoylglutamate deiminase: SJ05684_c27090.
5) N-Formyl-L-glutamate => L-Glutamate. N-Formyl-L-glutamate + H2O <=> Formate + L-Glutamate (R00525, EC 3.5.1.68). Catalysed by N-formylglutamate deformylase: SJ05684_b52060.

## Further reactions
* Imidazole-4-acetaldehyde => Imidazole-4-acetate. Imidazole-4-acetaldehyde + NAD+ + H2O <=> Imidazole-4-acetate + NADH + H+ (R04065, EC 1.2.1.3). Catalysed by aldehyde dehydrogenase (NAD+): SJ05684_b46980, SJ05684_b54640, SJ05684_c25990, SJ05684_b49400.

Name of this pathway: Histidine metabolism - Sinorhizobium sojae
KEGG pathway esj00340
Class: Metabolism > Amino acid metabolism

## Modules complete in this genome
* Histidine biosynthesis, PRPP => histidine (M00026)
* Histidine degradation, histidine => N-formiminoglutamate => glutamate (M00045)
